A KEGG organism pathway
Organism: Qipengyuania spongiae (Prokaryotes > Bacteria > Alphaproteobacteria > Qipengyuania)
Genes are placed on KEGG's reference pathway by orthology. The organism may not use every step.

Interactions and regulation (reference wiring, genes placed by orthology):
- Key: -> activation, -| inhibition, => induced expression, =| repressed expression, --- binding, -+- dissociation, ..> indirect effect, -/- lost interaction, ... state change.
- L1F33_06260 [iscS]/L1F33_06265 [iscS] -> L1F33_06045 [TST]
- L1F33_09400 [moaD] --- L1F33_00010 [moeB]
- L1F33_09400 [moaD] -> L1F33_09405 [MOCS2B]
- L1F33_06260 [iscS]/L1F33_06265 [iscS] -> L1F33_00010 [moeB]

Genes:
- L1F33_06260: aminotransferase class V-fold PLP-dependent enzyme [K04487; EC 2.8.1.7]
- L1F33_06265: cysteine desulfurase [K04487; EC 2.8.1.7]
- L1F33_06045: sulfurtransferase [K01011; EC 2.8.1.1, 2.8.1.2]
- mnmA (L1F33_03595): tRNA 2-thiouridine(34) synthase MnmA [K00566; EC 2.8.1.13]
- L1F33_09405: molybdenum cofactor biosynthesis protein MoaE [K03635; EC 2.8.1.12]
- moaA (L1F33_09395): GTP 3',8-cyclase MoaA [K03639; EC 4.1.99.22]
- L1F33_09400: MoaD/ThiS family protein [K03636]
- L1F33_00010: HesA/MoeB/ThiF family protein [K21029; EC 2.7.7.80]
- moaC (L1F33_11900): cyclic pyranopterin monophosphate synthase MoaC [K03637; EC 4.6.1.17]
- moaB (L1F33_12295): molybdenum cofactor biosynthesis protein B [K03638; EC 2.7.7.75]

The pathway described above: Sulfur relay system - Qipengyuania spongiae
KEGG pathway qsp04122
Class: Genetic Information Processing > Folding, sorting and degradation
